Organism: Falsihalocynthiibacter arcticus PAMC 20958, genome GCF_000812665.2 (Alphaproteobacteria); 5 of 5 orthologous groups of one pathway present.

- DeoD, Purine-nucleoside phosphorylase (COG0813; EC 2.4.2.1): RC74_RS09410 (WP_039001409.1, 234 aa)
  (1) a purine D-ribonucleoside + phosphate = a purine nucleobase + alpha-D-ribose 1-phosphate. (2) a purine 2'-deoxy-D-ribonucleoside + phosphate = a purine nucleobase + 2-deoxy-alpha-D-ribose 1-phosphate
- XapA, Purine nucleoside phosphorylase (COG0005; EC 2.4.2.1): RC74_RS02400 (WP_039001463.1, 292 aa)
  (1) a purine D-ribonucleoside + phosphate = a purine nucleobase + alpha-D-ribose 1-phosphate. (2) a purine 2'-deoxy-D-ribonucleoside + phosphate = a purine nucleobase + 2-deoxy-alpha-D-ribose 1-phosphate
- Apt, Adenine/guanine phosphoribosyltransferases (COG0503; EC 2.4.2.7): RC74_RS02405 (WP_039001534.1, 178 aa)
  AMP + diphosphate = 5-phospho-alpha-D-ribose 1-diphosphate + adenine
- HptA, Hypoxanthine-guanine phosphoribosyltransferase (COG0634; EC 2.4.2.8): RC74_RS16875 (WP_039003544.1, 180 aa)
  IMP + diphosphate = hypoxanthine + 5-phospho-alpha-D-ribose 1-diphosphate
- Hpt1, Hypoxanthine phosphoribosyltransferase (COG2236; EC  2.4.2.8;EC 2.4.2.22): RC74_RS15410 (WP_039002139.1, 167 aa)
  IMP + diphosphate = hypoxanthine + 5-phospho-alpha-D-ribose 1-diphosphate; XMP + diphosphate = xanthine + 5-phospho-alpha-D-ribose 1-diphosphate

Pathway or system: Purine salvage.
